# Protein translocation > chloroplast > inner envelope TIC translocation system > AAA-ATPase motor complex > FtsH12-FtsHi subcomplex > component FtsHi

Organism: Cardamine hirsuta
Source: MapMan bin assignment (PLAZA 5.0)

Genes assigned to this bin (3):
- CARHR091500
- CARHR076420
- CARHR278550

Identifier: 23.1.3.4.1.2
Parent bin: Protein translocation > chloroplast > inner envelope TIC translocation system > AAA-ATPase motor complex > FtsH12-FtsHi subcomplex
